Organism: Olea europaea
Source: MapMan bin assignment (PLAZA 5.0)

Genes assigned to this bin (3):
- Oeu026654.2
- Oeu058844.1
- Oeu015890.1

MapMan bin: Protein modification > phosphorylation > CMGC protein kinase superfamily > CDK protein kinase families > protein kinase (CDKC)
Identifier: 18.4.3.1.3
Parent bin: Protein modification > phosphorylation > CMGC protein kinase superfamily > CDK protein kinase families
